Gluconeogenesis in Anaerolinea thermophila UNI-1

Class: Carbohydrate biosynthesis. Proteins placed by automatic annotation (unreviewed entries).

Member: fructose-bisphosphatase (EC 3.1.3.11); fructose-bisphosphate aldolase (EC 4.1.2.13). Genes: fbp (ANT_26710, E8N0E8)
  beta-D-fructose 1,6-bisphosphate + H2O = beta-D-fructose 6-phosphate + phosphate [RHEA:11064]
  beta-D-fructose 1,6-bisphosphate = D-glyceraldehyde 3-phosphate + dihydroxyacetone phosphate [RHEA:14729]
Member: triose-phosphate isomerase (EC 5.3.1.1). Genes: tpiA (ANT_19280, E8N690)
  D-glyceraldehyde 3-phosphate = dihydroxyacetone phosphate [RHEA:18585]
Member: phosphoenolpyruvate carboxykinase (ATP) (EC 4.1.1.49). Genes: pckA (ANT_14590, E8N4X3)
  oxaloacetate + ATP = phosphoenolpyruvate + ADP + CO2 [RHEA:18617]
